A KEGG organism pathway
Organism: Aquicella siphonis (Prokaryotes > Bacteria > other Gammaproteobacteria > Aquicella)
Projected from a reference pathway through KEGG orthologs, so not all of it need apply to this organism.

## Reaction sequence 1 (genes listed for only part of it)
1. L-Histidine => Urocanate. L-Histidine <=> Urocanate + Ammonia (R01168, EC 4.3.1.3). Catalysed by histidine ammonia-lyase: hutH (AQUSIP_25790).
2. Urocanate => 4-Imidazolone-5-propanoate. 4-Imidazolone-5-propanoate <=> Urocanate + H2O (R02914, EC 4.2.1.49). Catalysed by urocanate hydratase: hutU (AQUSIP_25780).
3. 4-Imidazolone-5-propanoate => N-Formimino-L-glutamate. 4-Imidazolone-5-propanoate + H2O <=> N-Formimino-L-glutamate (R02288, EC 3.5.2.7). Catalysed by imidazolonepropionase: hutI (AQUSIP_25760).
4. N-Formimino-L-glutamate => N-Formyl-L-glutamate. Reaction R02286. No gene is listed for this step.
5. N-Formyl-L-glutamate => L-Glutamate. Reaction R00525. No gene is listed for this step.
* Alternative to steps 4-5: N-Formimino-L-glutamate => L-Glutamate. N-Formimino-L-glutamate + H2O <=> L-Glutamate + Formamide (R02285, EC 3.5.3.8). Catalysed by formiminoglutamase: hutG_1 (AQUSIP_19210), hutG_2 (AQUSIP_25770).

## Further reactions
* 3-(Imidazol-4-yl)-2-oxopropyl phosphate <=> L-Histidinol phosphate. L-Histidinol phosphate + 2-Oxoglutarate <=> 3-(Imidazol-4-yl)-2-oxopropyl phosphate + L-Glutamate (R03243, EC 2.6.1.9). Catalysed by histidinol-phosphate aminotransferase: hisC2 (AQUSIP_25650).
* L-Histidine => Hercynine. L-Histidine + 3 S-Adenosyl-L-methionine + H+ <=> Hercynine + 3 S-Adenosyl-L-homocysteine (R01169, EC 2.1.1.44). Catalysed by L-histidine Nalpha-methyltransferase: egtD (AQUSIP_02100).
* Imidazole-4-acetaldehyde => Imidazole-4-acetate. Imidazole-4-acetaldehyde + NAD+ + H2O <=> Imidazole-4-acetate + NADH + H+ (R04065, EC 1.2.1.3). Catalysed by aldehyde dehydrogenase (NAD+): alkH (AQUSIP_26300).
* L-Histidine => Histamine. L-Histidine <=> Histamine + CO2 (R01167, EC 4.1.1.22). Catalysed by histidine decarboxylase: hdc (AQUSIP_12020).

Name of this pathway: Histidine metabolism - Aquicella siphonis
KEGG pathway asip00340
Class: Metabolism > Amino acid metabolism

## Modules complete in this genome
* Histidine degradation, histidine => N-formiminoglutamate => glutamate (M00045)
